Organism: Burkholderia mayonis. Proteins placed by automatic annotation (unreviewed entries).

Other members. Genes: WS70_10100 (A0A1B4FEK2)

Pathway: L-methionine biosynthesis via salvage pathway (amino-acid biosynthesis) in Burkholderia mayonis.
